Hexose metabolism in Deinococcus maricopensis DSM 21211

Class: Carbohydrate metabolism. Proteins placed by automatic annotation (unreviewed entries).

Member: aldose 1-epimerase (EC 5.1.3.3). Genes: Deima_2548 (E8UAU3)
  alpha-D-glucose = beta-D-glucose [RHEA:10264]
